Citric acid cycle in Veillonella parvula ACS 068 V Sch12
Subsystem of AGORA2 Veillonella parvula ACS 068 V Sch12, a genome-scale metabolic model of Veillonella parvula ACS 068 V Sch12, version 2.01. It holds 14 reactions and 11 genes.

1. aconitase (half-reaction A, Citrate hydro-lyase) (ACONTa), EC 4.2.1.3
   Citrate ⇌ cis-Aconitate + Water  (cytosol)
   MetaNetX MNXR443

2. aconitase (half-reaction B, Isocitrate hydro-lyase) (ACONTb), EC 4.2.1.3
   cis-Aconitate + Water ⇌ Isocitrate  (cytosol)
   MetaNetX MNXR30609

3. isocitrate dehydrogenase NAD irreversible (ICDHxi)
   Isocitrate + Nicotinamide adenine dinucleotide → 2-Oxoglutarate + Carbon dioxide + Nicotinamide adenine dinucleotide - reduced  (cytosol)

4. isocitrate dehydrogenase (NADP) (ICDHyr), EC 1.1.1.42
   Isocitrate + Nicotinamide adenine dinucleotide phosphate ⇌ 2-Oxoglutarate + Carbon dioxide + Nicotinamide adenine dinucleotide phosphate - reduced  (cytosol)

5. 2-oxoglutarate synthase (rev) (OOR2r), EC 1.2.7.3
   Carbon dioxide + Reduced ferredoxin + Succinyl-CoA ⇌ 2-Oxoglutarate + Coenzyme A + Oxidized ferredoxin + proton  (cytosol)
   Genes: 768727.3.1257_15.peg
   MetaNetX MNXR84838

6. Citrate Lyase (CITL), EC 4.1.3.6
   Citrate → Acetate + Oxaloacetate  (cytosol)
   Genes: HMPREF9323_RS00255 or HMPREF9323_RS00250 or HMPREF9323_RS00260
   Rhea 10763; KEGG R00362; MetaNetX MNXR96731

7. Malate Dehydrogenase (MDH), EC 1.1.1.299, 1.1.1.37
   L-malate + Nicotinamide adenine dinucleotide ⇌ proton + Nicotinamide adenine dinucleotide - reduced + Oxaloacetate  (cytosol)
   Genes: 768727.3.1476_38.peg
   Rhea 21435; KEGG R00342; MetaNetX MNXR101439

8. ITP oxaloacetate carboxy lyase adding ITP phosphoenolpyruvate forming, irreversible (OAACLi)
   ITP(3-) + Oxaloacetate → Carbon dioxide + IDP(3-) + Phosphoenolpyruvate  (cytosol)
   Genes: HMPREF9323_RS01710 or WP_004697207.1

9. phosphoenolpyruvate carboxykinase (PPCK), EC 4.1.1.49
   ATP + Oxaloacetate → ADP + Carbon dioxide + Phosphoenolpyruvate  (cytosol)
   Genes: 768727.3.904_20.peg

10. succinate dehyrdogenase (SUCD4), EC 1.3.99.1
   Flavin adenine dinucleotide reduced + Ubiquinone-8 ⇌ Flavin adenine dinucleotide oxidized + Ubiquinol-8  (cytosol)
   Genes: HMPREF9323_RS06960 and HMPREF9323_RS06955
   MetaNetX MNXR84240

11. fumarate reductase (FRD7), EC 1.3.99.1
   Fumarate + Ubiquinol-8 → Ubiquinone-8 + Succinate  (cytosol)

12. succinate dehydrogenase (SUCD1), EC 1.3.5.2
   Flavin adenine dinucleotide oxidized + Succinate ⇌ Flavin adenine dinucleotide reduced + Fumarate  (cytosol)
   Genes: unknown gene and HMPREF9323_RS06960 and HMPREF9323_RS06955
   MetaNetX MNXR82874

13. Fumarase (FUM), EC 4.2.1.2
   Fumarate + Water ⇌ L-malate  (cytosol)
   Genes: 768727.3.1412_36.peg
   Rhea 12463; KEGG R01082; MetaNetX MNXR99705

14. succinyl-CoA synthetase (ADP-forming) (SUCOAS), EC 6.2.1.5
   ATP + Coenzyme A + Succinate ⇌ ADP + hydrogenphosphate + Succinyl-CoA  (cytosol)
   MetaNetX MNXR4958